Oropetium_20150105_07424 targets (part 1 of 2)
Oropetium thomaeum, PlantRegMap

Method: promoter motif matches that lie in conserved elements or pass the FunTFBS conservation filter

Targets with a functional binding site (FunTFBS) (256):
Oropetium_20150105_00325, Oropetium_20150105_00349, Oropetium_20150105_00649, Oropetium_20150105_00705, Oropetium_20150105_00819, Oropetium_20150105_00987, Oropetium_20150105_00993, Oropetium_20150105_01082, Oropetium_20150105_01084, Oropetium_20150105_01294, Oropetium_20150105_01329, Oropetium_20150105_01449, Oropetium_20150105_01480, Oropetium_20150105_01546, Oropetium_20150105_01593, Oropetium_20150105_01889, Oropetium_20150105_01933, Oropetium_20150105_02135, Oropetium_20150105_02190, Oropetium_20150105_02218, Oropetium_20150105_02399, Oropetium_20150105_02506, Oropetium_20150105_02619, Oropetium_20150105_02984, Oropetium_20150105_02993,
Oropetium_20150105_03050, Oropetium_20150105_03360, Oropetium_20150105_03531, Oropetium_20150105_03645, Oropetium_20150105_03727, Oropetium_20150105_03857, Oropetium_20150105_03868, Oropetium_20150105_03876, Oropetium_20150105_03920, Oropetium_20150105_03926, Oropetium_20150105_04013, Oropetium_20150105_04106, Oropetium_20150105_04258, Oropetium_20150105_04377, Oropetium_20150105_04475, Oropetium_20150105_04539, Oropetium_20150105_04681, Oropetium_20150105_04704, Oropetium_20150105_04710, Oropetium_20150105_04854, Oropetium_20150105_04859, Oropetium_20150105_05064, Oropetium_20150105_05082, Oropetium_20150105_05110, Oropetium_20150105_05893,
Oropetium_20150105_05920, Oropetium_20150105_06011, Oropetium_20150105_06139, Oropetium_20150105_06402, Oropetium_20150105_06476, Oropetium_20150105_06557, Oropetium_20150105_06819, Oropetium_20150105_06936, Oropetium_20150105_07038, Oropetium_20150105_07114, Oropetium_20150105_07211, Oropetium_20150105_07376, Oropetium_20150105_07388, Oropetium_20150105_07522, Oropetium_20150105_07524, Oropetium_20150105_07591, Oropetium_20150105_07632, Oropetium_20150105_07690, Oropetium_20150105_07702, Oropetium_20150105_07825, Oropetium_20150105_08103, Oropetium_20150105_08205, Oropetium_20150105_08273, Oropetium_20150105_08289, Oropetium_20150105_08341,
Oropetium_20150105_08367, Oropetium_20150105_08417, Oropetium_20150105_08481, Oropetium_20150105_08563, Oropetium_20150105_08601, Oropetium_20150105_08882, Oropetium_20150105_09036, Oropetium_20150105_09509, Oropetium_20150105_09528, Oropetium_20150105_09751, Oropetium_20150105_09828, Oropetium_20150105_09843, Oropetium_20150105_10071, Oropetium_20150105_10094, Oropetium_20150105_10141, Oropetium_20150105_10159, Oropetium_20150105_10307, Oropetium_20150105_10767, Oropetium_20150105_10988, Oropetium_20150105_11134, Oropetium_20150105_11200, Oropetium_20150105_11233, Oropetium_20150105_11293, Oropetium_20150105_11308, Oropetium_20150105_11316,
Oropetium_20150105_11468, Oropetium_20150105_11540, Oropetium_20150105_11631, Oropetium_20150105_11730, Oropetium_20150105_12026, Oropetium_20150105_12173, Oropetium_20150105_12292, Oropetium_20150105_12324, Oropetium_20150105_12386, Oropetium_20150105_12472, Oropetium_20150105_12595, Oropetium_20150105_12609, Oropetium_20150105_12855, Oropetium_20150105_12885, Oropetium_20150105_12903, Oropetium_20150105_12918, Oropetium_20150105_13030, Oropetium_20150105_13179, Oropetium_20150105_13264, Oropetium_20150105_13305, Oropetium_20150105_13429, Oropetium_20150105_13616, Oropetium_20150105_13618, Oropetium_20150105_13767, Oropetium_20150105_13978,
Oropetium_20150105_14274, Oropetium_20150105_14296, Oropetium_20150105_14345, Oropetium_20150105_14393, Oropetium_20150105_14493, Oropetium_20150105_14684, Oropetium_20150105_14748, Oropetium_20150105_14756, Oropetium_20150105_14765, Oropetium_20150105_14813, Oropetium_20150105_14823, Oropetium_20150105_14824, Oropetium_20150105_14882, Oropetium_20150105_15008, Oropetium_20150105_15213, Oropetium_20150105_15217, Oropetium_20150105_15219, Oropetium_20150105_15260, Oropetium_20150105_15395, Oropetium_20150105_15520, Oropetium_20150105_15533, Oropetium_20150105_15560, Oropetium_20150105_15584, Oropetium_20150105_15653, Oropetium_20150105_15663,
Oropetium_20150105_16281, Oropetium_20150105_16373, Oropetium_20150105_16374, Oropetium_20150105_16378, Oropetium_20150105_16396, Oropetium_20150105_16469, Oropetium_20150105_16859, Oropetium_20150105_16897, Oropetium_20150105_17049, Oropetium_20150105_17310, Oropetium_20150105_17328, Oropetium_20150105_17329, Oropetium_20150105_17634, Oropetium_20150105_17857, Oropetium_20150105_17902, Oropetium_20150105_17988, Oropetium_20150105_18150, Oropetium_20150105_18152, Oropetium_20150105_18177, Oropetium_20150105_18252, Oropetium_20150105_18339, Oropetium_20150105_18351, Oropetium_20150105_18352, Oropetium_20150105_18359, Oropetium_20150105_18379,
Oropetium_20150105_18447, Oropetium_20150105_18448, Oropetium_20150105_18644, Oropetium_20150105_18730, Oropetium_20150105_18772, Oropetium_20150105_18781, Oropetium_20150105_18964, Oropetium_20150105_18978, Oropetium_20150105_19007, Oropetium_20150105_19121, Oropetium_20150105_19338, Oropetium_20150105_19496, Oropetium_20150105_19588, Oropetium_20150105_19651, Oropetium_20150105_19832, Oropetium_20150105_19851, Oropetium_20150105_19853, Oropetium_20150105_20020, Oropetium_20150105_20046, Oropetium_20150105_20130, Oropetium_20150105_20155, Oropetium_20150105_20245, Oropetium_20150105_20295, Oropetium_20150105_20790, Oropetium_20150105_20861,
Oropetium_20150105_20887, Oropetium_20150105_21032, Oropetium_20150105_21072, Oropetium_20150105_21360, Oropetium_20150105_21368, Oropetium_20150105_21405, Oropetium_20150105_21440, Oropetium_20150105_21590, Oropetium_20150105_21682, Oropetium_20150105_21755, Oropetium_20150105_21941, Oropetium_20150105_22241, Oropetium_20150105_22350, Oropetium_20150105_22631, Oropetium_20150105_22957, Oropetium_20150105_22968, Oropetium_20150105_23037, Oropetium_20150105_23043, Oropetium_20150105_23459, Oropetium_20150105_23510, Oropetium_20150105_23803, Oropetium_20150105_23851, Oropetium_20150105_23946, Oropetium_20150105_24002, Oropetium_20150105_24045,
Oropetium_20150105_24194, Oropetium_20150105_24283, Oropetium_20150105_24566, Oropetium_20150105_24778, Oropetium_20150105_24896, Oropetium_20150105_24982, Oropetium_20150105_25111, Oropetium_20150105_25194, Oropetium_20150105_25214, Oropetium_20150105_25620, Oropetium_20150105_25621, Oropetium_20150105_25827, Oropetium_20150105_25946, Oropetium_20150105_25947, Oropetium_20150105_25980, Oropetium_20150105_26039, Oropetium_20150105_26047, Oropetium_20150105_26270, Oropetium_20150105_26405, Oropetium_20150105_26940, Oropetium_20150105_26969, Oropetium_20150105_27068, Oropetium_20150105_27358, Oropetium_20150105_27512, Oropetium_20150105_27580,
Oropetium_20150105_27705, Oropetium_20150105_27979, Oropetium_20150105_27980, Oropetium_20150105_28027, Oropetium_20150105_28028, Oropetium_20150105_28425

Targets with a motif in a conserved element (1220):
Oropetium_20150105_00007, Oropetium_20150105_00015, Oropetium_20150105_00023, Oropetium_20150105_00027, Oropetium_20150105_00033, Oropetium_20150105_00042, Oropetium_20150105_00048, Oropetium_20150105_00056, Oropetium_20150105_00068, Oropetium_20150105_00083, Oropetium_20150105_00085, Oropetium_20150105_00114, Oropetium_20150105_00130, Oropetium_20150105_00131, Oropetium_20150105_00169, Oropetium_20150105_00182, Oropetium_20150105_00217, Oropetium_20150105_00218, Oropetium_20150105_00219, Oropetium_20150105_00266, Oropetium_20150105_00303, Oropetium_20150105_00312, Oropetium_20150105_00343, Oropetium_20150105_00405, Oropetium_20150105_00427,
Oropetium_20150105_00428, Oropetium_20150105_00455, Oropetium_20150105_00466, Oropetium_20150105_00522, Oropetium_20150105_00540, Oropetium_20150105_00550, Oropetium_20150105_00568, Oropetium_20150105_00569, Oropetium_20150105_00601, Oropetium_20150105_00607, Oropetium_20150105_00615, Oropetium_20150105_00618, Oropetium_20150105_00622, Oropetium_20150105_00637, Oropetium_20150105_00650, Oropetium_20150105_00654, Oropetium_20150105_00688, Oropetium_20150105_00712, Oropetium_20150105_00761, Oropetium_20150105_00791, Oropetium_20150105_00810, Oropetium_20150105_00817, Oropetium_20150105_00818, Oropetium_20150105_00838, Oropetium_20150105_00839,
Oropetium_20150105_00851, Oropetium_20150105_00878, Oropetium_20150105_00885, Oropetium_20150105_00886, Oropetium_20150105_00899, Oropetium_20150105_00972, Oropetium_20150105_00988, Oropetium_20150105_01021, Oropetium_20150105_01022, Oropetium_20150105_01025, Oropetium_20150105_01027, Oropetium_20150105_01049, Oropetium_20150105_01056, Oropetium_20150105_01058, Oropetium_20150105_01072, Oropetium_20150105_01099, Oropetium_20150105_01111, Oropetium_20150105_01130, Oropetium_20150105_01179, Oropetium_20150105_01197, Oropetium_20150105_01198, Oropetium_20150105_01266, Oropetium_20150105_01291, Oropetium_20150105_01312, Oropetium_20150105_01339,
Oropetium_20150105_01340, Oropetium_20150105_01354, Oropetium_20150105_01367, Oropetium_20150105_01368, Oropetium_20150105_01382, Oropetium_20150105_01395, Oropetium_20150105_01414, Oropetium_20150105_01415, Oropetium_20150105_01443, Oropetium_20150105_01465, Oropetium_20150105_01469, Oropetium_20150105_01483, Oropetium_20150105_01490, Oropetium_20150105_01499, Oropetium_20150105_01537, Oropetium_20150105_01550, Oropetium_20150105_01574, Oropetium_20150105_01579, Oropetium_20150105_01602, Oropetium_20150105_01608, Oropetium_20150105_01700, Oropetium_20150105_01705, Oropetium_20150105_01730, Oropetium_20150105_01739, Oropetium_20150105_01741,
Oropetium_20150105_01742, Oropetium_20150105_01761, Oropetium_20150105_01778, Oropetium_20150105_01825, Oropetium_20150105_01843, Oropetium_20150105_01859, Oropetium_20150105_01866, Oropetium_20150105_01909, Oropetium_20150105_01910, Oropetium_20150105_01940, Oropetium_20150105_01944, Oropetium_20150105_01987, Oropetium_20150105_02002, Oropetium_20150105_02007, Oropetium_20150105_02075, Oropetium_20150105_02091, Oropetium_20150105_02115, Oropetium_20150105_02123, Oropetium_20150105_02129, Oropetium_20150105_02132, Oropetium_20150105_02168, Oropetium_20150105_02169, Oropetium_20150105_02246, Oropetium_20150105_02259, Oropetium_20150105_02260,
Oropetium_20150105_02271, Oropetium_20150105_02292, Oropetium_20150105_02296, Oropetium_20150105_02299, Oropetium_20150105_02349, Oropetium_20150105_02404, Oropetium_20150105_02450, Oropetium_20150105_02502, Oropetium_20150105_02503, Oropetium_20150105_02585, Oropetium_20150105_02736, Oropetium_20150105_02738, Oropetium_20150105_02826, Oropetium_20150105_02834, Oropetium_20150105_02841, Oropetium_20150105_02858, Oropetium_20150105_02897, Oropetium_20150105_02900, Oropetium_20150105_02913, Oropetium_20150105_02933, Oropetium_20150105_02958, Oropetium_20150105_03004, Oropetium_20150105_03028, Oropetium_20150105_03060, Oropetium_20150105_03096,
Oropetium_20150105_03152, Oropetium_20150105_03231, Oropetium_20150105_03268, Oropetium_20150105_03342, Oropetium_20150105_03343, Oropetium_20150105_03344, Oropetium_20150105_03401, Oropetium_20150105_03410, Oropetium_20150105_03412, Oropetium_20150105_03426, Oropetium_20150105_03429, Oropetium_20150105_03430, Oropetium_20150105_03463, Oropetium_20150105_03494, Oropetium_20150105_03548, Oropetium_20150105_03559, Oropetium_20150105_03640, Oropetium_20150105_03642, Oropetium_20150105_03662, Oropetium_20150105_03674, Oropetium_20150105_03687, Oropetium_20150105_03722, Oropetium_20150105_03723, Oropetium_20150105_03752, Oropetium_20150105_03771,
Oropetium_20150105_03775, Oropetium_20150105_03839, Oropetium_20150105_03849, Oropetium_20150105_03855, Oropetium_20150105_03859, Oropetium_20150105_03921, Oropetium_20150105_03943, Oropetium_20150105_03945, Oropetium_20150105_03959, Oropetium_20150105_03971, Oropetium_20150105_03976, Oropetium_20150105_03987, Oropetium_20150105_03988, Oropetium_20150105_04010, Oropetium_20150105_04037, Oropetium_20150105_04096, Oropetium_20150105_04099, Oropetium_20150105_04101, Oropetium_20150105_04117, Oropetium_20150105_04147, Oropetium_20150105_04148, Oropetium_20150105_04160, Oropetium_20150105_04161, Oropetium_20150105_04204, Oropetium_20150105_04212,
Oropetium_20150105_04223, Oropetium_20150105_04231, Oropetium_20150105_04232, Oropetium_20150105_04255, Oropetium_20150105_04272, Oropetium_20150105_04279, Oropetium_20150105_04281, Oropetium_20150105_04286, Oropetium_20150105_04290, Oropetium_20150105_04296, Oropetium_20150105_04326, Oropetium_20150105_04340, Oropetium_20150105_04341, Oropetium_20150105_04347, Oropetium_20150105_04379, Oropetium_20150105_04383, Oropetium_20150105_04385, Oropetium_20150105_04403, Oropetium_20150105_04407, Oropetium_20150105_04412, Oropetium_20150105_04437, Oropetium_20150105_04464, Oropetium_20150105_04471, Oropetium_20150105_04474, Oropetium_20150105_04500,
Oropetium_20150105_04520, Oropetium_20150105_04559, Oropetium_20150105_04585, Oropetium_20150105_04658, Oropetium_20150105_04670, Oropetium_20150105_04674, Oropetium_20150105_04679, Oropetium_20150105_04725, Oropetium_20150105_04749, Oropetium_20150105_04768, Oropetium_20150105_04787, Oropetium_20150105_04804, Oropetium_20150105_04812, Oropetium_20150105_04837, Oropetium_20150105_04853, Oropetium_20150105_04864, Oropetium_20150105_04866, Oropetium_20150105_04878, Oropetium_20150105_04885, Oropetium_20150105_04895, Oropetium_20150105_04913, Oropetium_20150105_04922, Oropetium_20150105_04926, Oropetium_20150105_04927, Oropetium_20150105_04933,
Oropetium_20150105_05057, Oropetium_20150105_05078, Oropetium_20150105_05090, Oropetium_20150105_05096, Oropetium_20150105_05101, Oropetium_20150105_05108, Oropetium_20150105_05109, Oropetium_20150105_05112, Oropetium_20150105_05120, Oropetium_20150105_05122, Oropetium_20150105_05135, Oropetium_20150105_05161, Oropetium_20150105_05162, Oropetium_20150105_05170, Oropetium_20150105_05185, Oropetium_20150105_05201, Oropetium_20150105_05224, Oropetium_20150105_05229, Oropetium_20150105_05233, Oropetium_20150105_05276, Oropetium_20150105_05316, Oropetium_20150105_05338, Oropetium_20150105_05350, Oropetium_20150105_05386, Oropetium_20150105_05388,
Oropetium_20150105_05403, Oropetium_20150105_05404, Oropetium_20150105_05430, Oropetium_20150105_05433, Oropetium_20150105_05451, Oropetium_20150105_05459, Oropetium_20150105_05505, Oropetium_20150105_05539, Oropetium_20150105_05612, Oropetium_20150105_05613, Oropetium_20150105_05625, Oropetium_20150105_05646, Oropetium_20150105_05652, Oropetium_20150105_05653, Oropetium_20150105_05683, Oropetium_20150105_05698, Oropetium_20150105_05700, Oropetium_20150105_05701, Oropetium_20150105_05703, Oropetium_20150105_05716, Oropetium_20150105_05727, Oropetium_20150105_05749, Oropetium_20150105_05778, Oropetium_20150105_05915, Oropetium_20150105_05947,
Oropetium_20150105_05949, Oropetium_20150105_05969, Oropetium_20150105_05971, Oropetium_20150105_05972, Oropetium_20150105_05975, Oropetium_20150105_05992, Oropetium_20150105_06008, Oropetium_20150105_06034, Oropetium_20150105_06065, Oropetium_20150105_06066, Oropetium_20150105_06074, Oropetium_20150105_06079, Oropetium_20150105_06080, Oropetium_20150105_06089, Oropetium_20150105_06213, Oropetium_20150105_06214, Oropetium_20150105_06242, Oropetium_20150105_06247, Oropetium_20150105_06275, Oropetium_20150105_06280, Oropetium_20150105_06388, Oropetium_20150105_06398, Oropetium_20150105_06413, Oropetium_20150105_06418, Oropetium_20150105_06430,
Oropetium_20150105_06434, Oropetium_20150105_06442, Oropetium_20150105_06452, Oropetium_20150105_06466, Oropetium_20150105_06477, Oropetium_20150105_06525, Oropetium_20150105_06527, Oropetium_20150105_06530, Oropetium_20150105_06532, Oropetium_20150105_06543, Oropetium_20150105_06571, Oropetium_20150105_06583, Oropetium_20150105_06595, Oropetium_20150105_06597, Oropetium_20150105_06602, Oropetium_20150105_06627, Oropetium_20150105_06691, Oropetium_20150105_06703, Oropetium_20150105_06812, Oropetium_20150105_06826, Oropetium_20150105_06864, Oropetium_20150105_06866, Oropetium_20150105_06997, Oropetium_20150105_07005, Oropetium_20150105_07006,
Oropetium_20150105_07046, Oropetium_20150105_07058, Oropetium_20150105_07094, Oropetium_20150105_07113, Oropetium_20150105_07130, Oropetium_20150105_07141, Oropetium_20150105_07189, Oropetium_20150105_07208, Oropetium_20150105_07217, Oropetium_20150105_07219, Oropetium_20150105_07229, Oropetium_20150105_07257, Oropetium_20150105_07284, Oropetium_20150105_07285, Oropetium_20150105_07301, Oropetium_20150105_07313, Oropetium_20150105_07332, Oropetium_20150105_07349, Oropetium_20150105_07363, Oropetium_20150105_07367, Oropetium_20150105_07391, Oropetium_20150105_07398, Oropetium_20150105_07407, Oropetium_20150105_07415, Oropetium_20150105_07431,
Oropetium_20150105_07432, Oropetium_20150105_07478, Oropetium_20150105_07489, Oropetium_20150105_07500, Oropetium_20150105_07520, Oropetium_20150105_07573, Oropetium_20150105_07575, Oropetium_20150105_07585, Oropetium_20150105_07592, Oropetium_20150105_07669, Oropetium_20150105_07726, Oropetium_20150105_07750, Oropetium_20150105_07755, Oropetium_20150105_07758, Oropetium_20150105_07796, Oropetium_20150105_07810, Oropetium_20150105_07811, Oropetium_20150105_07830, Oropetium_20150105_07836, Oropetium_20150105_07893, Oropetium_20150105_07909, Oropetium_20150105_07973, Oropetium_20150105_07979, Oropetium_20150105_07992, Oropetium_20150105_08005,
Oropetium_20150105_08014, Oropetium_20150105_08021, Oropetium_20150105_08039, Oropetium_20150105_08046, Oropetium_20150105_08057, Oropetium_20150105_08061, Oropetium_20150105_08088, Oropetium_20150105_08125, Oropetium_20150105_08150, Oropetium_20150105_08195, Oropetium_20150105_08221, Oropetium_20150105_08227, Oropetium_20150105_08238, Oropetium_20150105_08249, Oropetium_20150105_08262, Oropetium_20150105_08266, Oropetium_20150105_08269, Oropetium_20150105_08283, Oropetium_20150105_08295, Oropetium_20150105_08314, Oropetium_20150105_08330, Oropetium_20150105_08335, Oropetium_20150105_08338, Oropetium_20150105_08344, Oropetium_20150105_08374,
Oropetium_20150105_08412, Oropetium_20150105_08450, Oropetium_20150105_08479, Oropetium_20150105_08567, Oropetium_20150105_08573, Oropetium_20150105_08626, Oropetium_20150105_08639, Oropetium_20150105_08724, Oropetium_20150105_08729, Oropetium_20150105_08740, Oropetium_20150105_08762, Oropetium_20150105_08808, Oropetium_20150105_08824, Oropetium_20150105_08873, Oropetium_20150105_08890, Oropetium_20150105_08901, Oropetium_20150105_08934, Oropetium_20150105_09043, Oropetium_20150105_09063, Oropetium_20150105_09254, Oropetium_20150105_09264, Oropetium_20150105_09299, Oropetium_20150105_09330, Oropetium_20150105_09347, Oropetium_20150105_09423,
Oropetium_20150105_09449, Oropetium_20150105_09450, Oropetium_20150105_09482, Oropetium_20150105_09488, Oropetium_20150105_09491, Oropetium_20150105_09516, Oropetium_20150105_09555, Oropetium_20150105_09576, Oropetium_20150105_09584, Oropetium_20150105_09607, Oropetium_20150105_09619, Oropetium_20150105_09627, Oropetium_20150105_09634, Oropetium_20150105_09655, Oropetium_20150105_09688, Oropetium_20150105_09706, Oropetium_20150105_09725, Oropetium_20150105_09731, Oropetium_20150105_09759, Oropetium_20150105_09800, Oropetium_20150105_09818, Oropetium_20150105_09846, Oropetium_20150105_09853, Oropetium_20150105_09873, Oropetium_20150105_09905,
Oropetium_20150105_09908, Oropetium_20150105_09923, Oropetium_20150105_09943, Oropetium_20150105_09983, Oropetium_20150105_09984, Oropetium_20150105_10004, Oropetium_20150105_10013, Oropetium_20150105_10062, Oropetium_20150105_10066, Oropetium_20150105_10139, Oropetium_20150105_10207, Oropetium_20150105_10212, Oropetium_20150105_10237, Oropetium_20150105_10241, Oropetium_20150105_10264, Oropetium_20150105_10319, Oropetium_20150105_10320, Oropetium_20150105_10343, Oropetium_20150105_10391, Oropetium_20150105_10396, Oropetium_20150105_10437, Oropetium_20150105_10463, Oropetium_20150105_10483, Oropetium_20150105_10489, Oropetium_20150105_10521
